Ectoine biosynthesis in Opitutus terrae PB90-1

Class: Amine and polyamine biosynthesis. Proteins placed by automatic annotation (unreviewed entries).

Sub-pathway: L-ectoine from L-aspartate 4-semialdehyde
Step 1 of 3: diaminobutyrate--2-oxoglutarate transaminase (EC 2.6.1.76). Genes: Oter_1974 (B1ZYM1)
  L-2,4-diaminobutanoate + 2-oxoglutarate = L-aspartate 4-semialdehyde + L-glutamate [RHEA:11160]
